# RNA polymerase - Sporothrix schenckii
KEGG pathway ssck03020
Organism: Sporothrix schenckii (Eukaryotes > Fungi > Ascomycetes > Sordariomycetes)
Projected from a reference pathway through KEGG orthologs, so not all of it need apply to this organism.
Class: Genetic Information Processing > Transcription

Genes
* SPSK_10960: DNA-directed RNA polymerase II subunit RPB2 [K03010; EC 2.7.7.6]
* SPSK_04798: DNA-directed RNA polymerase II subunit RPB1 [K03006; EC 2.7.7.6]
* SPSK_01794: DNA-directed RNA polymerase II subunit RPB3 [K03011]
* SPSK_05588: DNA-directed RNA polymerase II subunit RPB11 [K03008]
* SPSK_08051: DNA-directed RNA polymerase II subunit RPB4 [K03012]
* SPSK_02509: hypothetical protein [K03015]
* SPSK_07979: DNA-directed RNA polymerase II subunit RPB9 [K03017]
* SPSK_01392: DNA-directed RNA polymerase III subunit RPC2 [K03021; EC 2.7.7.6]
* SPSK_04812: DNA-directed RNA polymerase III subunit RPC1 [K03018; EC 2.7.7.6]
* SPSK_03699: DNA-directed RNA polymerases I and III subunit RPAC2 [K03020]
* SPSK_05354: DNA-directed RNA polymerases I and III subunit RPAC1 [K03027]
* SPSK_08673: DNA-directed RNA polymerase III subunit RPC3 [K03023]
* SPSK_08832: hypothetical protein [K03026]
* SPSK_01745: DNA-directed RNA polymerase III subunit RPC6 [K03025]
* SPSK_07797: DNA-directed RNA polymerase III subunit RPC7 [K03024]
* SPSK_09653: DNA-directed RNA polymerase III subunit RPC8 [K03022]
* SPSK_02955: DNA-directed RNA polymerase I subunit RPA2 [K03002; EC 2.7.7.6]
* SPSK_00196: DNA-directed RNA polymerase I subunit RPA1 [K02999; EC 2.7.7.6]
* SPSK_02027: DNA-directed RNA polymerase I subunit RPA12 [K03000]
* SPSK_11009: DNA-directed RNA polymerase I subunit RPA43 [K03004]
* SPSK_01689: DNA-directed RNA polymerase I subunit RPA49 [K03005]
* SPSK_01895: DNA-directed RNA polymerases I, II, and III subunit RPABC1 [K03013]
* SPSK_02760: DNA-directed RNA polymerases I, II, and III subunit RPABC2 [K03014]
* SPSK_08032: DNA-directed RNA polymerases I, II, and III subunit RPABC3 [K03016]
* SPSK_10938: DNA-directed RNA polymerases I, II, and III subunit RPABC4 [K03009]
* SPSK_10002: DNA-directed RNA polymerases I, II, and III subunit RPABC5 [K03007]
